# Flagellar assembly - Clavibacter phaseoli
KEGG pathway cpha02040
Organism: Clavibacter phaseoli (Prokaryotes > Bacteria > Actinomycetota > Clavibacter)
Genes are placed on KEGG's reference pathway by orthology. The organism may not use every step.
Class: Cellular Processes > Cell motility

## Genes
FGI33_00140: amino acid ABC transporter substrate-binding protein [K02424]
FGI33_04920: RNA polymerase sigma factor [K03086]
FGI33_10555: sigma-70 family RNA polymerase sigma factor [K03086]
